EMBL GEMs Kosakonia cowanii 888 76: Membrane Lipid Metabolism
Organism: Kosakonia cowanii 888 76
64 reactions and 33 genes.
The model file names no subsystems; reactions are grouped by the subsystem or pathway that their identifiers have in BiGG, VMH, KEGG or MetaCyc, so a group may be only a fragment of its pathway.

1. Acyl-CoA dehydrogenase (butanoyl-CoA), EC 1.3.99.3
   Butanoyl-CoA + Flavin adenine dinucleotide oxidized ⇌ Crotonoyl-CoA + Flavin adenine dinucleotide reduced  (cytosol)
   Genes: WP_076768997.1 or WP_076769432.1

2. 3-hydroxyacyl-CoA dehydratase (3-hydroxybutanoyl-CoA), EC 4.2.1.55
   (S)-3-Hydroxybutanoyl-CoA ⇌ Crotonoyl-CoA + H2O  (cytosol)
   Genes: WP_054803438.1 or WP_076770201.1 or WP_076770410.1

3. Acyl-CoA dehydrogenase (hexanoyl-CoA), EC 1.3.99.3
   Flavin adenine dinucleotide oxidized + Hexanoyl-CoA (n-C6:0CoA) ⇌ Flavin adenine dinucleotide reduced + Trans-Hex-2-enoyl-CoA  (cytosol)
   Genes: WP_076768997.1 or WP_076769432.1

4. 3-hydroxyacyl-CoA dehydratase (3-hydroxyhexanoyl-CoA), EC 4.2.1.74
   (S)-3-Hydroxyhexanoyl-CoA ⇌ H2O + Trans-Hex-2-enoyl-CoA  (cytosol)
   Genes: WP_054803438.1 or WP_076770201.1 or WP_076770410.1

5. Acyl-CoA dehydrogenase (octanoyl-CoA), EC 1.3.99.3
   Flavin adenine dinucleotide oxidized + Octanoyl-CoA (n-C8:0CoA) ⇌ Flavin adenine dinucleotide reduced + Trans-Oct-2-enoyl-CoA  (cytosol)
   Genes: WP_076768997.1 or WP_076769432.1

6. 3-hydroxyacyl-CoA dehydratase (3-hydroxyoctanoyl-CoA), EC 4.2.1.74
   (S)-3-Hydroxyoctanoyl-CoA ⇌ H2O + Trans-Oct-2-enoyl-CoA  (cytosol)
   Genes: WP_054803438.1 or WP_076770201.1 or WP_076770410.1

7. Acyl-CoA dehydrogenase (dodecanoyl-CoA), EC 1.3.99.3
   Dodecanoyl-CoA (n-C12:0CoA) + Flavin adenine dinucleotide oxidized → Trans-Dodec-2-enoyl-CoA + Flavin adenine dinucleotide reduced  (cytosol)
   Genes: WP_076768997.1 or WP_076769432.1

8. 3-hydroxyacyl-CoA dehydratase (3-hydroxydodecanoyl-CoA), EC 4.2.1.74
   (S)-3-Hydroxydodecanoyl-CoA ⇌ Trans-Dodec-2-enoyl-CoA + H2O  (cytosol)
   Genes: WP_054803438.1 or WP_076770201.1 or WP_076770410.1

9. Acyl-CoA dehydrogenase (tetradecanoyl-CoA), EC 1.3.99.3
   Flavin adenine dinucleotide oxidized + Tetradecanoyl-CoA (n-C14:0CoA) ⇌ Flavin adenine dinucleotide reduced + Trans-Tetradec-2-enoyl-CoA  (cytosol)
   Genes: WP_076768997.1 or WP_076769432.1

10. 3-cis-2-trans-enoyl-CoA isomerase, EC 5.3.3.8
   Tetradecenoyl-CoA (n-C14:1CoA) ⇌ Trans-Tetradec-2-enoyl-CoA  (cytosol)
   Genes: WP_054803259.1 or WP_054803438.1 or WP_076770410.1

11. 3-hydroxyacyl-CoA dehydratase (3-hydroxytetradecanoyl-CoA), EC 4.2.1.74
   (S)-3-Hydroxytetradecanoyl-CoA ⇌ H2O + Trans-Tetradec-2-enoyl-CoA  (cytosol)
   Genes: WP_054803438.1 or WP_076770201.1 or WP_076770410.1

12. Acyl-CoA dehydrogenase (octadecanoyl-CoA)
   Flavin adenine dinucleotide oxidized + Stearoyl-CoA (n-C18:0CoA) ⇌ Flavin adenine dinucleotide reduced + Trans-Octadec-2-enoyl-CoA  (cytosol)
   Genes: WP_076768997.1 or WP_076769432.1

13. 3-cis-2-trans-enoyl-CoA isomerase, EC 5.3.3.8
   Octadecenoyl-CoA (n-C18:1CoA) ⇌ Trans-Octadec-2-enoyl-CoA  (cytosol)
   Genes: WP_054803259.1 or WP_054803438.1 or WP_076770410.1

14. 3-hydroxyacyl-CoA dehydratase (3-hydroxyoctadecanoyl-CoA), EC 4.2.1.134
   (S)-3-Hydroxyoctadecanoyl-CoA ⇌ H2O + Trans-Octadec-2-enoyl-CoA  (cytosol)
   Genes: WP_054803438.1 or WP_076770201.1 or WP_076770410.1

15. 3-cis-2-trans-enoyl-CoA isomerase, EC 5.3.3.8
   Hexadecenoyl-CoA (n-C16:1CoA) ⇌ Trans-Hexadec-2-enoyl-CoA  (cytosol)
   Genes: WP_054803259.1 or WP_054803438.1 or WP_076770410.1

16. Acyl-CoA dehydrogenase (hexadecanoyl-CoA), EC 1.3.99.3
   Flavin adenine dinucleotide oxidized + Palmitoyl-CoA (n-C16:0CoA) ⇌ Flavin adenine dinucleotide reduced + Trans-Hexadec-2-enoyl-CoA  (cytosol)
   Genes: WP_076768997.1 or WP_076769432.1

17. 3-hydroxyacyl-CoA dehydratase (3-hydroxyhexadecanoyl-CoA), EC 4.2.1.74
   (S)-3-Hydroxyhexadecanoyl-CoA ⇌ H2O + Trans-Hexadec-2-enoyl-CoA  (cytosol)
   Genes: WP_054803438.1 or WP_076770201.1 or WP_076770410.1

18. Acetyl-CoA C-acetyltransferase, EC 2.3.1.9
   2 Acetyl-CoA ⇌ Acetoacetyl-CoA + Coenzyme A  (cytosol)
   Genes: WP_023479584.1 or WP_054804553.1 or WP_076770202.1

19. 3-hydroxyacyl-CoA dehydrogenase (acetoacetyl-CoA), EC 1.1.1.35
   Acetoacetyl-CoA + H+ + Nicotinamide adenine dinucleotide - reduced ⇌ (S)-3-Hydroxybutanoyl-CoA + Nicotinamide adenine dinucleotide  (cytosol)
   Genes: WP_076770201.1 or WP_076770410.1

20. 3-hydroxyacyl-CoA dehydrogenase (acetoacetyl-CoA), EC 1.1.1.35
   (S)-3-Hydroxybutanoyl-CoA + Nicotinamide adenine dinucleotide → Acetoacetyl-CoA + H+ + Nicotinamide adenine dinucleotide - reduced  (cytosol)
   Genes: WP_054803259.1 or WP_076770201.1 or WP_076770410.1

21. 3-ketoacyl-CoA thiolase, EC 2.3.1.9
   Acetoacetyl-CoA + Coenzyme A → 2 Acetyl-CoA  (cytosol)
   Genes: WP_023479584.1 or WP_076770202.1

22. Acetyl-CoA C-acyltransferase (butanoyl-CoA) (r), EC 2.3.1.9
   Acetyl-CoA + Butanoyl-CoA ⇌ 3-Oxohexanoyl-CoA + Coenzyme A  (cytosol)
   Genes: WP_023479584.1 or WP_076770202.1

23. 3-hydroxyacyl-CoA dehydrogenase (3-oxohexanoyl-CoA), EC 1.1.1.35
   3-Oxohexanoyl-CoA + H+ + Nicotinamide adenine dinucleotide - reduced ⇌ (S)-3-Hydroxyhexanoyl-CoA + Nicotinamide adenine dinucleotide  (cytosol)
   Genes: WP_076770201.1 or WP_076770410.1

24. 3-hydroxyacyl-CoA dehydrogenase (3-oxohexanoyl-CoA), EC 1.1.1.35
   (S)-3-Hydroxyhexanoyl-CoA + Nicotinamide adenine dinucleotide → 3-Oxohexanoyl-CoA + H+ + Nicotinamide adenine dinucleotide - reduced  (cytosol)
   Genes: WP_054803259.1 or WP_076770201.1 or WP_076770410.1

25. Acetyl-CoA C-acyltransferase (hexanoyl-CoA) (r), EC 2.3.1.9
   Acetyl-CoA + Hexanoyl-CoA (n-C6:0CoA) ⇌ 3-Oxooctanoyl-CoA + Coenzyme A  (cytosol)
   Genes: WP_023479584.1 or WP_076770202.1

26. 3-hydroxyacyl-CoA dehydrogenase (3-oxooctanoyl-CoA), EC 1.1.1.35
   3-Oxooctanoyl-CoA + H+ + Nicotinamide adenine dinucleotide - reduced ⇌ (S)-3-Hydroxyoctanoyl-CoA + Nicotinamide adenine dinucleotide  (cytosol)
   Genes: WP_076770201.1 or WP_076770410.1

27. 3-hydroxyacyl-CoA dehydrogenase (3-oxooctanoyl-CoA), EC 1.1.1.35
   (S)-3-Hydroxyoctanoyl-CoA + Nicotinamide adenine dinucleotide → 3-Oxooctanoyl-CoA + H+ + Nicotinamide adenine dinucleotide - reduced  (cytosol)
   Genes: WP_054803259.1 or WP_076770201.1 or WP_076770410.1

28. Acetyl-CoA C-acyltransferase (octanoyl-CoA) (r), EC 2.3.1.9
   Acetyl-CoA + Octanoyl-CoA (n-C8:0CoA) ⇌ 3-Oxodecanoyl-CoA + Coenzyme A  (cytosol)
   Genes: WP_023479584.1 or WP_076770202.1

29. 3-hydroxyacyl-CoA dehydrogenase (3-oxodecanoyl-CoA), EC 1.1.1.35
   3-Oxodecanoyl-CoA + H+ + Nicotinamide adenine dinucleotide - reduced ⇌ (S)-3-Hydroxydecanoyl-CoA + Nicotinamide adenine dinucleotide  (cytosol)
   Genes: WP_076770201.1 or WP_076770410.1

30. 3-hydroxyacyl-CoA dehydratase (3-hydroxydecanoyl-CoA), EC 4.2.1.74
   (S)-3-Hydroxydecanoyl-CoA ⇌ Trans-Dec-2-enoyl-CoA + H2O  (cytosol)
   Genes: WP_054803438.1 or WP_076770201.1 or WP_076770410.1

31. Acyl-CoA dehydrogenase (decanoyl-CoA), EC 1.3.99.3
   Decanoyl-CoA (n-C10:0CoA) + Flavin adenine dinucleotide oxidized ⇌ Trans-Dec-2-enoyl-CoA + Flavin adenine dinucleotide reduced  (cytosol)
   Genes: WP_076768997.1 or WP_076769432.1

32. 3-hydroxyacyl-CoA dehydrogenase (3-oxodecanoyl-CoA), EC 1.1.1.35
   (S)-3-Hydroxydecanoyl-CoA + Nicotinamide adenine dinucleotide → 3-Oxodecanoyl-CoA + H+ + Nicotinamide adenine dinucleotide - reduced  (cytosol)
   Genes: WP_054803259.1 or WP_076770201.1 or WP_076770410.1

33. Acetyl-CoA C-acyltransferase (dodecanoyl-CoA) (r), EC 2.3.1.9
   Acetyl-CoA + Dodecanoyl-CoA (n-C12:0CoA) ⇌ 3-Oxotetradecanoyl-CoA + Coenzyme A  (cytosol)
   Genes: WP_023479584.1 or WP_076770202.1

34. 3-hydroxyacyl-CoA dehydrogenase (3-oxotetradecanoyl-CoA), EC 1.1.1.35
   3-Oxotetradecanoyl-CoA + H+ + Nicotinamide adenine dinucleotide - reduced ⇌ (S)-3-Hydroxytetradecanoyl-CoA + Nicotinamide adenine dinucleotide  (cytosol)
   Genes: WP_076770201.1 or WP_076770410.1

35. 3-hydroxyacyl-CoA dehydrogenase (3-oxotetradecanoyl-CoA), EC 1.1.1.35
   (S)-3-Hydroxytetradecanoyl-CoA + Nicotinamide adenine dinucleotide → 3-Oxotetradecanoyl-CoA + H+ + Nicotinamide adenine dinucleotide - reduced  (cytosol)
   Genes: WP_054803259.1 or WP_076770201.1 or WP_076770410.1

36. Acetyl-CoA C-acyltransferase (tetradecanoyl-CoA) (r), EC 2.3.1.9
   Acetyl-CoA + Tetradecanoyl-CoA (n-C14:0CoA) ⇌ 3-Oxohexadecanoyl-CoA + Coenzyme A  (cytosol)
   Genes: WP_023479584.1 or WP_076770202.1

37. 3-hydroxyacyl-CoA dehydrogenase (3-oxohexadecanoyl-CoA), EC 1.1.1.35
   3-Oxohexadecanoyl-CoA + H+ + Nicotinamide adenine dinucleotide - reduced ⇌ (S)-3-Hydroxyhexadecanoyl-CoA + Nicotinamide adenine dinucleotide  (cytosol)
   Genes: WP_076770201.1 or WP_076770410.1

38. 3-hydroxyacyl-CoA dehydrogenase (3-oxohexadecanoyl-CoA), EC 1.1.1.35
   (S)-3-Hydroxyhexadecanoyl-CoA + Nicotinamide adenine dinucleotide → 3-Oxohexadecanoyl-CoA + H+ + Nicotinamide adenine dinucleotide - reduced  (cytosol)
   Genes: WP_054803259.1 or WP_076770201.1 or WP_076770410.1

39. Acetyl-CoA acyltransferase (hexadecanoyl-CoA), (r)
   3-Oxooctadecanoyl-CoA + Coenzyme A ⇌ Acetyl-CoA + Palmitoyl-CoA (n-C16:0CoA)  (cytosol)
   Genes: WP_023479584.1 or WP_076770202.1

40. Acetyl-CoA carboxylase, EC 6.4.1.2
   Acetyl-CoA + ATP + Bicarbonate → ADP + H+ + Malonyl-CoA + Phosphate  (cytosol)
   Genes: accD [WP_023479916_1] and accC [WP_023480919_1] and accB [WP_023480963_1] and WP_054802826.1

41. Malonyl-CoA-ACP transacylase, EC 2.3.1.86
   Acyl carrier protein + Malonyl-CoA ⇌ Coenzyme A + Malonyl-[acyl-carrier protein]  (cytosol)
   Genes: WP_054803918.1 or (acpP [WP_000103754_1] and WP_054803918.1)

42. Fatty acid biosynthesis (n-C12:0)
   Acetoacetyl-ACP + 14 H+ + 4 Malonyl-[acyl-carrier protein] + 10 Nicotinamide adenine dinucleotide phosphate - reduced → 4 Acyl carrier protein + 4 CO2 + Dodecanoyl-ACP (n-C12:0ACP) + 5 H2O + 10 Nicotinamide adenine dinucleotide phosphate  (cytosol)
   Genes: (fabI [WP_023478625_1] and fabZ [WP_023480493_1] and WP_054803328.1 and WP_054803917.1) or (fabI [WP_023478625_1] and fabZ [WP_023480493_1] and WP_054803917.1 and WP_076769687.1) or (fabI [WP_023478625_1] and fabA [WP_023481591_1] and WP_054803328.1 and WP_054803917.1) or (fabI [WP_023478625_1] and fabA [WP_023481591_1] and WP_054803917.1 and WP_076769687.1)

43. Acetyl-CoA ACP transacylase, EC 2.3.1.86
   Acyl carrier protein + Acetyl-CoA ⇌ Acetyl-ACP + Coenzyme A  (cytosol)
   Genes: WP_054804266.1 or WP_076769656.1 or WP_076769686.1 or (acpP [WP_000103754_1] and WP_076769686.1)

44. Beta-ketoacyl-ACP synthase, EC 2.3.1.86
   Acetyl-ACP + H+ + Malonyl-[acyl-carrier protein] → Acyl carrier protein + Acetoacetyl-ACP + CO2  (cytosol)
   Genes: WP_054803328.1 or WP_054804266.1 or WP_076769656.1 or WP_076769687.1

45. Fatty acid biosynthesis (n-C14:0)
   Acetoacetyl-ACP + 17 H+ + 5 Malonyl-[acyl-carrier protein] + 12 Nicotinamide adenine dinucleotide phosphate - reduced → 5 Acyl carrier protein + 5 CO2 + 6 H2O + Myristoyl-ACP (n-C14:0ACP) + 12 Nicotinamide adenine dinucleotide phosphate  (cytosol)
   Genes: (fabI [WP_023478625_1] and fabZ [WP_023480493_1] and WP_054803328.1 and WP_054803917.1) or (fabI [WP_023478625_1] and fabZ [WP_023480493_1] and WP_054803917.1 and WP_076769687.1) or (fabI [WP_023478625_1] and fabA [WP_023481591_1] and WP_054803328.1 and WP_054803917.1) or (fabI [WP_023478625_1] and fabA [WP_023481591_1] and WP_054803917.1 and WP_076769687.1)

46. Phosphatidic acid synthase (Ecoli)
   Glycerol 3-phosphate + 0.14 Cis-hexadec-9-enoyl-[acyl-carrier protein] (n-C16:1) + 0.04 Myristoyl-ACP (n-C14:0ACP) + Cis-octadec-11-enoyl-[acyl-carrier protein] (n-C18:1) + 0.72 Palmitoyl-ACP (n-C16:0ACP) + 0.1 Cis-tetradec-7-enoyl-[acyl-carrier protein] (n-C14:1) → 2 Acyl carrier protein + 0.02 Phosphatidate (E.coli)  (cytosol)
   Genes: WP_054803381.1 and WP_076769051.1

47. CDP-Diacylglycerol synthetase (Ecoli)
   CTP + H+ + 0.02 Phosphatidate (E.coli) ⇌ Diphosphate + 0.02 CDPdiacylglycerol (E coli)  (cytosol)
   Genes: cdsA [WP_076768871_1]

48. CDP-Diacylglycerol pyrophostatase (Ecoli)
   H2O + 0.02 CDPdiacylglycerol (E coli) → CMP + 2 H+ + 0.02 Phosphatidate (E.coli)  (cytosol)
   Genes: WP_054804133.1

49. Phosphatidylglycerol synthase (Ecoli)
   Glycerol 3-phosphate + 0.02 CDPdiacylglycerol (E coli) ⇌ CMP + H+ + 0.02 Phosphatidylglycerophosphate (Ecoli)  (cytosol)
   Genes: pgsA [WP_023480080_1]

50. Phosphatidylglycerol phosphate phosphatase (Ecoli), EC 3.1.3.27
   H2O + 0.02 Phosphatidylglycerophosphate (Ecoli) → Phosphate + 0.02 Phosphatidylglycerol (Ecoli)  (cytosol)
   Genes: WP_042712115.1 or WP_054803443.1

51. Phosphatidylserine syntase (Ecoli)
   L-Serine + 0.02 CDPdiacylglycerol (E coli) ⇌ CMP + H+ + 0.02 Phosphatidylserine (Ecoli)  (cytosol)
   Genes: WP_042714812.1

52. Phosphatidylserine decarboxylase (Ecoli), EC 4.1.1.65
   H+ + 0.02 Phosphatidylserine (Ecoli) → CO2 + 0.02 Phosphatidylethanolamine (ecoli)  (cytosol)
   Genes: WP_076769007.1

53. Fatty acid biosynthesis (n-C14:1)
   Acetoacetyl-ACP + 16 H+ + 5 Malonyl-[acyl-carrier protein] + 11 Nicotinamide adenine dinucleotide phosphate - reduced → 5 Acyl carrier protein + 5 CO2 + 6 H2O + 11 Nicotinamide adenine dinucleotide phosphate + Cis-tetradec-7-enoyl-[acyl-carrier protein] (n-C14:1)  (cytosol)
   Genes: fabI [WP_023478625_1] and fabZ [WP_023480493_1] and fabA [WP_023481591_1] and WP_054803328.1 and WP_054803917.1

54. Fatty acid biosynthesis (n-C16:0)
   Acetoacetyl-ACP + 20 H+ + 6 Malonyl-[acyl-carrier protein] + 14 Nicotinamide adenine dinucleotide phosphate - reduced → 6 Acyl carrier protein + 6 CO2 + 7 H2O + 14 Nicotinamide adenine dinucleotide phosphate + Palmitoyl-ACP (n-C16:0ACP)  (cytosol)
   Genes: (fabI [WP_023478625_1] and fabZ [WP_023480493_1] and WP_054803328.1 and WP_054803917.1) or (fabI [WP_023478625_1] and fabZ [WP_023480493_1] and WP_054803917.1 and WP_076769687.1) or (fabI [WP_023478625_1] and fabA [WP_023481591_1] and WP_054803328.1 and WP_054803917.1) or (fabI [WP_023478625_1] and fabA [WP_023481591_1] and WP_054803917.1 and WP_076769687.1)

55. Fatty acid biosynthesis (n-C16:1)
   Acetoacetyl-ACP + 19 H+ + 6 Malonyl-[acyl-carrier protein] + 13 Nicotinamide adenine dinucleotide phosphate - reduced → 6 Acyl carrier protein + 6 CO2 + 7 H2O + Cis-hexadec-9-enoyl-[acyl-carrier protein] (n-C16:1) + 13 Nicotinamide adenine dinucleotide phosphate  (cytosol)
   Genes: fabI [WP_023478625_1] and fabZ [WP_023480493_1] and fabA [WP_023481591_1] and WP_054803328.1 and WP_054803917.1

56. Fatty acid biosynthesis (n-C18:1)
   Acetoacetyl-ACP + 22 H+ + 7 Malonyl-[acyl-carrier protein] + 15 Nicotinamide adenine dinucleotide phosphate - reduced → 7 Acyl carrier protein + 7 CO2 + 8 H2O + 15 Nicotinamide adenine dinucleotide phosphate + Cis-octadec-11-enoyl-[acyl-carrier protein] (n-C18:1)  (cytosol)
   Genes: fabI [WP_023478625_1] and fabZ [WP_023480493_1] and fabA [WP_023481591_1] and WP_054803328.1 and WP_054803917.1 and WP_076769687.1

57. 3-hydroxy-myristoyl-ACP synthesis
   Dodecanoyl-ACP (n-C12:0ACP) + 2 H+ + Malonyl-[acyl-carrier protein] + Nicotinamide adenine dinucleotide phosphate - reduced → (R)-3-Hydroxytetradecanoyl-[acyl-carrier protein] + Acyl carrier protein + CO2 + Nicotinamide adenine dinucleotide phosphate  (cytosol)
   Genes: (WP_054803328.1 and WP_054803917.1) or (WP_054803917.1 and WP_076769687.1)

58. Beta-ketoacyl-ACP synthase (2), EC 2.3.1.180
   Acetyl-CoA + H+ + Malonyl-[acyl-carrier protein] → Acetoacetyl-ACP + CO2 + Coenzyme A  (cytosol)
   Genes: WP_054804266.1 or WP_076769656.1 or WP_076769686.1

59. Malonyl-ACP decarboxylase, EC 4.1.1.87
   H+ + Malonyl-[acyl-carrier protein] → Acetyl-ACP + CO2  (cytosol)
   Genes: WP_054803328.1 or WP_054804266.1 or WP_076769656.1

60. Acetyl-CoA C-acyltransferase (decanoyl-CoA) (r), EC 2.3.1.9
   3-Oxododecanoyl-CoA + Coenzyme A → Acetyl-CoA + Decanoyl-CoA (n-C10:0CoA)  (cytosol)
   Genes: WP_023479584.1 or WP_076770202.1

61. 3-hydroxyacyl-CoA dehydrogenase (3-oxododecanoyl-CoA), EC 1.1.1.35
   3-Oxododecanoyl-CoA + H+ + Nicotinamide adenine dinucleotide - reduced ⇌ (S)-3-Hydroxydodecanoyl-CoA + Nicotinamide adenine dinucleotide  (cytosol)
   Genes: WP_076770201.1 or WP_076770410.1

62. 3-hydroxyacyl-CoA dehydrogenase (3-oxododecanoyl-CoA), EC 1.1.1.35
   (S)-3-Hydroxydodecanoyl-CoA + Nicotinamide adenine dinucleotide → 3-Oxododecanoyl-CoA + H+ + Nicotinamide adenine dinucleotide - reduced  (cytosol)
   Genes: WP_054803259.1 or WP_076770201.1 or WP_076770410.1

63. 3-hydroxyacyl-CoA dehydrogenase (3-oxooctadecanoyl-CoA), peroxisomal, EC 1.1.1.35
   3-Oxooctadecanoyl-CoA + H+ + Nicotinamide adenine dinucleotide - reduced ⇌ (S)-3-Hydroxyoctadecanoyl-CoA + Nicotinamide adenine dinucleotide  (cytosol)
   Genes: WP_076770201.1 or WP_076770410.1

64. 3-hydroxyacyl-CoA dehydrogenase (3-oxooctadecanoyl-CoA), EC 1.1.1.35
   (S)-3-Hydroxyoctadecanoyl-CoA + Nicotinamide adenine dinucleotide → 3-Oxooctadecanoyl-CoA + H+ + Nicotinamide adenine dinucleotide - reduced  (cytosol)
   Genes: WP_054803259.1 or WP_076770201.1 or WP_076770410.1